Ubiquinone and other terpenoid-quinone biosynthesis in Helicobacter fennelliae NCTC13102
Subsystem of AGORA2 Helicobacter fennelliae NCTC13102, a genome-scale metabolic model of Helicobacter fennelliae NCTC13102, version 2.01. It holds 13 reactions.
Reactions are grouped by the subsystem they have in other AGORA2 strains.

reaction | equation | compartment | EC | gene rule | PMID
Chorismate pyruvate lyase | chorismate -> 4-hydroxybenzoate + Pyruvate | cytoplasm | 4.1.3.40 | - | -
Hydroxybenzoate octaprenyltransferase | 4-hydroxybenzoate + all-trans-Octaprenyl diphosphate -> 3-Octaprenyl-4-hydroxybenzoate + Diphosphate | cytoplasm | 2.5.1.39 | - | -
Octaprenyl-hydroxybenzoate decarboxylase | 3-Octaprenyl-4-hydroxybenzoate + H+ -> 2-Octaprenylphenol + CO2 | cytoplasm | 4.1.1.- | - | -
2-Octaprenylphenol hydroxylase (anaerobic) | 2-Octaprenylphenol + 2 ATP + 3 H2O + NAD+ -> 2-Octaprenyl-6-hydroxyphenol + 2 ADP + 3 H+ + NADH + 2 phosphate | cytoplasm | - | - | -
2-octaprenyl-6-hydroxyphenol methylase | 2-Octaprenyl-6-hydroxyphenol + S-Adenosyl-L-methionine -> 2-Octaprenyl-6-methoxyphenol + S-Adenosyl-L-homocysteine + H+ | cytoplasm | 2.1.1.222, 2.1.1.64 | - | -
2-octaprenyl-6-methoxyphenol hydroxylase (anaerobic) | 2-Octaprenyl-6-methoxyphenol + 2 ATP + 3 H2O + NAD+ -> 2-Octaprenyl-6-methoxy-1,4-benzoquinol + 2 ADP + 3 H+ + NADH + 2 phosphate | cytoplasm | 1.14.13.- | - | -
2-Octaprenyl-6-methoxy-benzoquinol methylase | 2-Octaprenyl-6-methoxy-1,4-benzoquinol + S-Adenosyl-L-methionine -> 2-Octaprenyl-3-methyl-6-methoxy- 1,4-benzoquinol + S-Adenosyl-L-homocysteine + H+ | cytoplasm | 2.1.1.201 | - | -
2-Octaprenyl-3-methyl-6-methoxy-1,4-benzoquinol hydroxylase (anaerobic) | 2-Octaprenyl-3-methyl-6-methoxy- 1,4-benzoquinol + 2 ATP + 3 H2O + NAD+ -> 2-Octaprenyl-3-methyl-5-hydroxy-6-methoxy-1,4-benzoquinol + 2 ADP + 3 H+ + NADH + 2 phosphate | cytoplasm | 1.14.13.- | - | -
3-Dimethylubiquinonol 3-methyltransferase | 2-Octaprenyl-3-methyl-5-hydroxy-6-methoxy-1,4-benzoquinol + S-Adenosyl-L-methionine -> S-Adenosyl-L-homocysteine + H+ + Ubiquinol-8 | cytoplasm | 2.1.1.64 | - | -
S-adenosylmethione:2-demthylmenaquinone methyltransferase (menaquinone 7), reversed | S-Adenosyl-L-homocysteine + H+ + Menaquinone 7 -> 2-Demethylmenaquinone 7 + S-Adenosyl-L-methionine | cytoplasm | 2.1.1.163 | - | -
1,4-dihydroxy-2-naphthoate polyprenyltransferase | 2-Demethylmenaquinone 7 + CO2 + NADH + Diphosphate -> 1,4-Dihydroxy-2-naphthoate + all-trans-Heptaprenyl diphosphate + NAD+ | cytoplasm | 2.5.1.74 | - | -
1,4-dihydroxy-2-naphthoate octaprenyltransferase | 1,4-Dihydroxy-2-naphthoate + H+ + all-trans-Octaprenyl diphosphate -> 2-Demethylmenaquinol 8 + CO2 + Diphosphate | cytoplasm | 2.5.1.74 | - | -
S-adenosylmethione:2-demthylmenaquinole methyltransferase (menaquinone 8) | 2-Demethylmenaquinol 8 + S-Adenosyl-L-methionine -> S-Adenosyl-L-homocysteine + H+ + Menaquinol 8 | cytoplasm | 2.1.1.163 | - | -